Prephenate biosynthesis in Chitinilyticum piscinae

Class: Metabolic intermediate biosynthesis. Proteins placed by automatic annotation (unreviewed entries).

Sub-pathway: prephenate from chorismate
Step 1 of 1: chorismate mutase (EC 5.4.99.5); prephenate dehydratase (EC 4.2.1.51). Genes: pheA (INR99_15245, A0A8J7FPG0)
  chorismate = prephenate [RHEA:13897]
  prephenate + H(+) = 3-phenylpyruvate + CO2 + H2O [RHEA:21648]
